DTTP biosynthesis in Marinicauda algicola

Class: Pyrimidine metabolism. Proteins placed by automatic annotation (unreviewed entries).

Member: thymidylate synthase (EC 2.1.1.45). Genes: thyA (E5163_10580, A0A4S2GYV3)
  dUMP + (6R)-5,10-methylene-5,6,7,8-tetrahydrofolate = 7,8-dihydrofolate + dTMP [RHEA:12104]
